# Sphingolipid metabolism - Callithrix jacchus (white-tufted-ear marmoset)
KEGG pathway cjc00600
Organism: Callithrix jacchus (white-tufted-ear marmoset) (Eukaryotes > Animals > Mammals > Primates)
The steps and any description are KEGG's general ones. This genome's genes are matched to them by orthology.
Class: Metabolism > Lipid metabolism

Sphingosine biosynthesis (module M00099, complete in this genome):
1) Palmitoyl-CoA => 3-Dehydrosphinganine. Palmitoyl-CoA + L-Serine <=> 3-Dehydrosphinganine + CoA + CO2 (R01281, EC 2.3.1.50). Catalysed by serine palmitoyltransferase: SPTLC1 (100394661), SPTLC2 (100403226), SPTLC3 (100404513).
2) 3-Dehydrosphinganine => Sphinganine. Sphinganine + NADP+ <=> 3-Dehydrosphinganine + NADPH + H+ (R02978, EC 1.1.1.102). Catalysed by 3-dehydrosphinganine reductase: KDSR (100411116).
3) Sphinganine => Dihydroceramide. Acyl-CoA + Sphinganine <=> CoA + Dihydroceramide (R06517, EC 2.3.1.291, 2.3.1.297, 2.3.1.298, 2.3.1.299). Catalysed by sphingoid base N-stearoyltransferase: CERS1 (103789832); sphingoid base N-palmitoyltransferase: CERS5 (100400191), CERS6 (100406593); very-long-chain ceramide synthase: CERS2 (100412093), CERS4 (100414013); very-long-chain ceramide synthase / ultra-long-chain ceramide synthase: CERS3 (100406591).
4) Dihydroceramide => N-Acylsphingosine. Dihydroceramide + 2 Ferrocytochrome b5 + Oxygen + 2 H+ <=> N-Acylsphingosine + 2 Ferricytochrome b5 + 2 H2O (R06519, EC 1.14.19.17). Catalysed by sphingolipid 4-desaturase/C4-monooxygenase: 100386229, DEGS1 (100404123), DEGS2 (100409287).
5) N-Acylsphingosine => Sphingosine. N-Acylsphingosine + H2O <=> Fatty acid + Sphingosine (R01494, EC 3.5.1.23). Catalysed by alkaline ceramidase: ACER1 (100411393), ACER2 (100413010); acid ceramidase: ASAH1 (100409902); neutral ceramidase: ASAH2 (100390425).

Lactosylceramide biosynthesis (module M00066, complete in this genome):
1) N-Acylsphingosine => Glucosylceramide. UDP-glucose + N-Acylsphingosine <=> UDP + Glucosylceramide (R01497, EC 2.4.1.80). Catalysed by ceramide glucosyltransferase: UGCG (100385999).
2) Glucosylceramide => Lactosylceramide. Glucosylceramide + UDP-alpha-D-galactose <=> Lactosylceramide + UDP (R03354, EC 2.4.1.274). Catalysed by beta-1,4-galactosyltransferase 6: B4GALT6 (100415155); beta-1,4-galactosyltransferase 5: B4GALT5 (100393875).

Sphingosine degradation (module M00100, complete in this genome):
1) Sphingosine => Sphingosine 1-phosphate. Sphingosine + ATP <=> Sphingosine 1-phosphate + ADP (R01926, EC 2.7.1.91). Catalysed by sphingosine kinase: SPHK2 (100387720), SPHK1 (100406587).
2) Sphingosine 1-phosphate => Ethanolamine phosphate. Sphingosine 1-phosphate <=> Ethanolamine phosphate + Hexadecenal (R06516, EC 4.1.2.27). Catalysed by sphinganine-1-phosphate aldolase: SGPL1 (100403731).

Sulfoglycolipids biosynthesis, ceramide/1-alkyl-2-acylglycerol => sulfatide/seminolipid (module M00067, complete in this genome):
1) N-Acylsphingosine => Galactosylceramide. UDP-alpha-D-galactose + N-Acylsphingosine <=> UDP + Galactosylceramide (R01500, EC 2.4.1.47). Catalysed by ceramide galactosyltransferase: UGT8 (100396627).
2) Galactosylceramide => Sulfatide. 3'-Phosphoadenylyl sulfate + Galactosylceramide <=> Adenosine 3',5'-bisphosphate + Sulfatide (R04017, EC 2.8.2.11). Catalysed by galactosylceramide sulfotransferase: GAL3ST1 (100392008).
3) New starting compound: 1-Alkyl-2-acylglycerol => Galactosyl-1-alkyl-2-acylglycerol. 1-Alkyl-2-acylglycerol + UDP-alpha-D-galactose <=> Galactosyl-1-alkyl-2-acylglycerol + UDP (R10804, EC 2.4.1.47). Catalysed by ceramide galactosyltransferase: UGT8.
4) Galactosyl-1-alkyl-2-acylglycerol => Seminolipid. 3'-Phosphoadenylyl sulfate + Galactosyl-1-alkyl-2-acylglycerol <=> Adenosine 3',5'-bisphosphate + Seminolipid (R10805, EC 2.8.2.11). Catalysed by galactosylceramide sulfotransferase: GAL3ST1.

Further reactions:
* Dihydroceramide => Sphinganine. Dihydroceramide + H2O <=> Fatty acid + Sphinganine (R06518, EC 3.5.1.23). Catalysed by dihydroceramidase: ACER3 (100395873); acid ceramidase: ASAH1; neutral ceramidase: ASAH2.
* Sphinganine => Sphinganine 1-phosphate. ATP + Sphinganine <=> ADP + Sphinganine 1-phosphate (R02976, EC 2.7.1.91). Catalysed by sphingosine kinase: SPHK2, SPHK1.
* Sphinganine 1-phosphate => Ethanolamine phosphate. Sphinganine 1-phosphate <=> Ethanolamine phosphate + Hexadecanal (R02464, EC 4.1.2.27). Catalysed by sphinganine-1-phosphate aldolase: SGPL1.
* Sphinganine 1-phosphate => Sphinganine. Sphinganine 1-phosphate + H2O <=> Sphinganine + Orthophosphate (R06520, EC 3.1.3.4). Catalysed by phospholipid phosphatase: PLPP3 (100395846), PLPP1 (100401080), PLPP2 (100410546), LOC100410701 (100410701); sphingosine-1-phosphate phosphatase 1: SGPP1 (100414910); sphingosine-1-phosphate phosphotase 2: SGPP2 (100407081).
* Phytoceramide => Phytosphingosine. Phytoceramide + H2O <=> Fatty acid + Phytosphingosine (R06528, EC 3.5.1.23). Catalysed by acid ceramidase: ASAH1; neutral ceramidase: ASAH2.
* N-Acylsphingosine => Ceramide 1-phosphate. ATP + N-Acylsphingosine <=> ADP + Ceramide 1-phosphate (R01495, EC 2.7.1.138). Catalysed by ceramide kinase: CERK (100389728).
* Ceramide 1-phosphate => N-Acylsphingosine. Ceramide 1-phosphate + H2O <=> N-Acylsphingosine + Orthophosphate (R06522, EC 3.1.3.4). Catalysed by phospholipid phosphatase: PLPP3, PLPP1, PLPP2, LOC100410701; sphingosine-1-phosphate phosphatase 1: SGPP1; sphingosine-1-phosphate phosphotase 2: SGPP2.
* Galactosylceramide => N-Acylsphingosine. Galactosylceramide + H2O <=> D-Galactose + N-Acylsphingosine (R03617, EC 3.2.1.46). Catalysed by galactosylceramidase: GALC (100412515).
* Sphingomyelin => N-Acylsphingosine. Sphingomyelin + H2O <=> N-Acylsphingosine + Choline phosphate (R02541, EC 3.1.4.12). Catalysed by sphingomyelin phosphodiesterase: SMPD1 (100400920); sphingomyelin phosphodiesterase 2: SMPD2 (100394711); sphingomyelin phosphodiesterase 3: SMPD3 (100396745); sphingomyelin phosphodiesterase 4: SMPD4 (100393530); ectonucleotide pyrophosphatase/phosphodiesterase family member 7: ENPP7 (100407918).
* N-Acylsphingosine <=> Sphingomyelin. N-Acylsphingosine + Phosphatidylcholine <=> Sphingomyelin + 1,2-Diacyl-sn-glycerol (R08969, EC 2.7.8.27). Catalysed by sphingomyelin synthase / ceramide phosphoethanolamine synthase / phosphatidylethanolamine phospholipase C: SGMS1 (100391389), SGMS2 (100400486).
* N-Acylsphingosine => Ceramide phosphoethanolamine. Phosphatidylethanolamine + N-Acylsphingosine <=> Ceramide phosphoethanolamine + 1,2-Diacyl-sn-glycerol (R13541, EC 2.7.8.48). Catalysed by sphingomyelin synthase / ceramide phosphoethanolamine synthase / phosphatidylethanolamine phospholipase C: SGMS1, SGMS2; ceramide phosphoethanolamine synthase / phosphatidylethanolamine phospholipase C: SAMD8 (100400089).
* Digalactosylceramide => Galactosylceramide. Digalactosylceramide + H2O <=> Galactosylceramide + D-Galactose (R04019, EC 3.2.1.22). Catalysed by alpha-galactosidase: GLA (100409841).
* Sulfatide => Galactosylceramide. Sulfatide + H2O <=> Galactosylceramide + Sulfate (R04856, EC 3.1.6.8). Catalysed by arylsulfatase A: ARSA (100405556).
* Digalactosylceramide => Digalactosylceramide sulfate. 3'-Phosphoadenylyl sulfate + Digalactosylceramide <=> Adenosine 3',5'-bisphosphate + Digalactosylceramide sulfate (R05105, EC 2.8.2.11). Catalysed by galactosylceramide sulfotransferase: GAL3ST1.
* Sphingosine => N-Acylsphingosine. Acyl-CoA + Sphingosine <=> CoA + N-Acylsphingosine (R01496, EC 2.3.1.291, 2.3.1.297, 2.3.1.298, 2.3.1.299). Catalysed by sphingoid base N-stearoyltransferase: CERS1; sphingoid base N-palmitoyltransferase: CERS5, CERS6; very-long-chain ceramide synthase: CERS2, CERS4; very-long-chain ceramide synthase / ultra-long-chain ceramide synthase: CERS3.
* Sphingosine => Psychosine. UDP-alpha-D-galactose + Sphingosine <=> UDP + Psychosine (R01928, EC 2.4.1.47). Catalysed by ceramide galactosyltransferase: UGT8.
* Psychosine => Sphingosine. Psychosine + H2O <=> D-Galactose + Sphingosine (R13179, EC 3.2.1.46). Catalysed by galactosylceramidase: GALC.
* Glucosylceramide => N-Acylsphingosine. Glucosylceramide + H2O <=> D-Glucose + N-Acylsphingosine (R01498, EC 3.2.1.45). Catalysed by glucosylceramidase: 100399524, 100894943; non-lysosomal glucosylceramidase: GBA2 (100404695).
* Lactosylceramide => Glucosylceramide. Lactosylceramide + H2O <=> Glucosylceramide + D-Galactose (R03355, EC 3.2.1.23). Catalysed by beta-galactosidase: GLB1 (100398909).
* Lactosylceramide => Lactosylceramide sulfate. 3'-Phosphoadenylyl sulfate + Lactosylceramide <=> Adenosine 3',5'-bisphosphate + Lactosylceramide sulfate (R12960, EC 2.8.2.11). Catalysed by galactosylceramide sulfotransferase: GAL3ST1.
* Lactosylceramide sulfate => Lactosylceramide. Lactosylceramide sulfate + H2O <=> Lactosylceramide + Sulfate (R12961, EC 3.1.6.8). Catalysed by arylsulfatase A: ARSA.
* Lactosylceramide sulfate => Gangliotriaosylceramide-II3 sulfate. UDP-N-acetyl-D-galactosamine + Lactosylceramide sulfate <=> UDP + Gangliotriaosylceramide-II3 sulfate (R12962, EC 2.4.1.92). Catalysed by (N-Acetylneuraminyl)-galactosylglucosylceramide N-acetylgalactosaminyltransferase: B4GALNT1 (100387150).
* Gangliotriaosylceramide-II3 sulfate => Lactosylceramide sulfate. Gangliotriaosylceramide-II3 sulfate + H2O <=> Lactosylceramide sulfate + N-Acetyl-D-galactosamine (R12963, EC 3.2.1.52). Catalysed by hexosaminidase: HEXB (100407865), HEXA (100414672).
* Sphingosine 1-phosphate => Sphingosine. Sphingosine 1-phosphate + H2O <=> Sphingosine + Orthophosphate (R06521, EC 3.1.3.4). Catalysed by phospholipid phosphatase: PLPP3, PLPP1, PLPP2, LOC100410701; sphingosine-1-phosphate phosphatase 1: SGPP1; sphingosine-1-phosphate phosphotase 2: SGPP2.
* GM4 => Galactosylceramide. Galactosylceramide + N-Acetylneuraminate <=> GM4 + H2O (R04018, EC 3.2.1.18). Catalysed by sialidase-1: NEU1 (100408501); sialidase-2/3/4: NEU4 (100399808), NEU3 (100402510), NEU2 (100404163).
* Globoside => alpha-D-Galactosyl-(1->4)-beta-D-galactosyl-(1->4)-beta-D-glucosyl-(1<->1)-ceramide. alpha-D-Galactosyl-(1->4)-beta-D-galactosyl-(1->4)-beta-D-glucosyl-(1<->1)-ceramide + N-Acetyl-D-galactosamine <=> Globoside + H2O (R04184, EC 3.2.1.52). Catalysed by hexosaminidase: HEXB, HEXA.
* alpha-D-Galactosyl-(1->4)-beta-D-galactosyl-(1->4)-beta-D-glucosyl-(1<->1)-ceramide => Lactosylceramide. alpha-D-Galactosyl-(1->4)-beta-D-galactosyl-(1->4)-beta-D-glucosyl-(1<->1)-ceramide + H2O <=> D-Galactose + Lactosylceramide (R03618, EC 3.2.1.22). Catalysed by alpha-galactosidase: GLA.
* D-Galactosyl-N-acetyl-D-galactosaminyl-(N-acetylneuraminyl)-D-galactosyl-D-glucosylceramide => N-Acetyl-D-galactosaminyl-(N-acetylneuraminyl)-D-galactosyl-D-glucosylceramide. D-Galactosyl-N-acetyl-D-galactosaminyl-(N-acetylneuraminyl)-D-galactosyl-D-glucosylceramide + H2O <=> N-Acetyl-D-galactosaminyl-(N-acetylneuraminyl)-D-galactosyl-D-glucosylceramide + D-Galactose (R04633, EC 3.2.1.23). Catalysed by beta-galactosidase: GLB1.
* N-Acetyl-D-galactosaminyl-(N-acetylneuraminyl)-D-galactosyl-D-glucosylceramide => GM3. N-Acetyl-D-galactosaminyl-(N-acetylneuraminyl)-D-galactosyl-D-glucosylceramide + H2O <=> GM3 + N-Acetyl-D-galactosamine (R04586, EC 3.2.1.52). Catalysed by hexosaminidase: HEXB, HEXA.
* GM3 => Lactosylceramide. Lactosylceramide + N-Acetylneuraminate <=> GM3 + H2O (R03491, EC 3.2.1.18). Catalysed by sialidase-1: NEU1; sialidase-2/3/4: NEU4, NEU3, NEU2.
* GA1 => GA2. GA1 + H2O <=> GA2 + D-Galactose (R05112, EC 3.2.1.23). Catalysed by beta-galactosidase: GLB1.
* GA2 => Lactosylceramide. GA2 + H2O <=> Lactosylceramide + N-Acetyl-D-galactosamine (R03492, EC 3.2.1.52). Catalysed by hexosaminidase: HEXB, HEXA.
* D-Glucosylsphingosine => Sphingosine. D-Glucosylsphingosine + H2O <=> D-Glucose + Sphingosine (R13178, EC 3.2.1.45). Catalysed by glucosylceramidase: 100399524, 100894943; non-lysosomal glucosylceramidase: GBA2.

Other genes on the map:
* PSAPL1 (100392400): saposin [K12382]
* PSAP (100399482): saposin [K12382]
* 100895713: saposin [K12382]
* GM2A (100411846): ganglioside GM2 activator [K12383]

Modules complete in this genome:
* Lactosylceramide biosynthesis (M00066)
* Sphingosine biosynthesis (M00099)
* Sphingosine degradation (M00100)
* Sulfoglycolipids biosynthesis, ceramide/1-alkyl-2-acylglycerol => sulfatide/seminolipid (M00067)
* Ceramide biosynthesis (M00094)
